Target: Efhd2
Organism: Mus musculus (translated from human by orthology)
Identifier: Q9D8Y0
Protein name: EF-hand domain-containing protein D2

Regulation collected from pathway and interaction resources:
- Phosphorylation at Ser74 by Cdk5 [PhosphoSite, REACH, Sparser; PMID 24917152, 29695643]; Cdk1 [HPRD, PhosphoSite, phosphoELM]; Cdk2 [HPRD, PhosphoSite, phosphoELM]
- Phosphorylation at Ser76 by Cdk2 [HPRD, PhosphoSite, phosphoELM]